Organism: Halomonas salipaludis. Proteins placed by automatic annotation (unreviewed entries).

Sub-pathway: XMP from IMP
Step 1 of 1: IMP dehydrogenase (EC 1.1.1.205). Genes: guaB (CK498_14140, A0A2A2EUL8)
  IMP + NAD(+) + H2O = XMP + NADH + H(+) [RHEA:11708]

Pathway: XMP biosynthesis via de novo pathway (purine metabolism) in Halomonas salipaludis.
